L-leucine degradation in Protopolystoma xenopodis

Class: Amino-acid degradation. Proteins placed by automatic annotation (unreviewed entries).

Sub-pathway: (S)-3-hydroxy-3-methylglutaryl-CoA from 3-isovaleryl-CoA
Step 2 of 3: methylcrotonoyl-CoA carboxylase (EC 6.4.1.4). Genes: PXEA_LOCUS3752 (A0A3S5BN76)
  3-methylbut-2-enoyl-CoA + hydrogencarbonate + ATP = 3-methyl-(2E)-glutaconyl-CoA + ADP + phosphate + H(+) [RHEA:13589]
